A KEGG organism pathway
Organism: Niabella ginsenosidivorans (Prokaryotes > Bacteria > Bacteroidota > Niabella)
Derived from the reference map by orthology, which does not show that the pathway is active here.

Reaction sequence 1
Step 1: Pyruvate + Thiamin diphosphate => 2-(alpha-Hydroxyethyl)thiamine diphosphate. Pyruvate + Thiamin diphosphate <=> 2-(alpha-Hydroxyethyl)thiamine diphosphate + CO2 (R00014, EC 1.2.4.1). Catalysed by pyruvate dehydrogenase E1 component subunit alpha: A8C56_10460; pyruvate dehydrogenase E1 component subunit beta: A8C56_10640.
Step 2: 2-(alpha-Hydroxyethyl)thiamine diphosphate + Enzyme N6-(lipoyl)lysine <=> [Dihydrolipoyllysine-residue acetyltransferase] S-acetyldihydrolipoyllysine + Thiamin diphosphate (R03270, EC 1.2.4.1). Catalysed by pyruvate dehydrogenase E1 component subunit alpha: A8C56_10460; pyruvate dehydrogenase E1 component subunit beta: A8C56_10640.
Step 3: [Dihydrolipoyllysine-residue acetyltransferase] S-acetyldihydrolipoyllysine <=> Acetyl-CoA + Enzyme N6-(dihydrolipoyl)lysine. Acetyl-CoA + Enzyme N6-(dihydrolipoyl)lysine <=> CoA + [Dihydrolipoyllysine-residue acetyltransferase] S-acetyldihydrolipoyllysine (R02569, EC 2.3.1.12). Catalysed by pyruvate dehydrogenase E2 component (dihydrolipoyllysine-residue acetyltransferase): A8C56_04690.
Alternative to steps 1-3: Pyruvate => Acetyl-CoA. Pyruvate + CoA + NAD+ <=> Acetyl-CoA + CO2 + NADH + H+ (R00209, EC 1.2.1.104). Catalysed by pyruvate dehydrogenase E1 component subunit alpha: A8C56_10460; pyruvate dehydrogenase E1 component subunit beta: A8C56_10640; dihydrolipoyl dehydrogenase: A8C56_11850; pyruvate dehydrogenase E2 component (dihydrolipoyllysine-residue acetyltransferase): A8C56_04690. Alternatively: 2 Reduced ferredoxin + Acetyl-CoA + CO2 + 2 H+ <=> 2 Oxidized ferredoxin + Pyruvate + CoA (R01196, EC 1.2.7.11). Catalysed by 2-oxoglutarate/2-oxoacid ferredoxin oxidoreductase subunit alpha: A8C56_00045; 2-oxoglutarate/2-oxoacid ferredoxin oxidoreductase subunit beta: A8C56_23450.
Step 4: Enzyme N6-(dihydrolipoyl)lysine <=> Enzyme N6-(lipoyl)lysine. Enzyme N6-(dihydrolipoyl)lysine + NAD+ <=> Enzyme N6-(lipoyl)lysine + NADH + H+ (R07618, EC 1.8.1.4). Catalysed by dihydrolipoyl dehydrogenase: A8C56_11850.

Reaction sequence 2
Step 1: Acetyl-CoA <=> Acetyl phosphate. Acetyl-CoA + Orthophosphate <=> CoA + Acetyl phosphate (R00230, EC 2.3.1.8). Catalysed by phosphate acetyltransferase: A8C56_10745.
Step 2: Acetyl phosphate <=> Acetate. ATP + Acetate <=> ADP + Acetyl phosphate (R00315, EC 2.7.2.1). Catalysed by acetate kinase: A8C56_10740.

Reaction sequence 3
Step 1: Phosphoenolpyruvate + CO2 => Oxaloacetate. Orthophosphate + Oxaloacetate <=> H2O + Phosphoenolpyruvate + CO2 (R00345, EC 4.1.1.31). Catalysed by phosphoenolpyruvate carboxylase: A8C56_01010.
Step 2: Oxaloacetate <=> (S)-Malate. (S)-Malate + NAD+ <=> Oxaloacetate + NADH + H+ (R00342, EC 1.1.1.37). Catalysed by malate dehydrogenase: A8C56_12255.

Further reactions
(S)-Malate <=> Pyruvate + CO2. (S)-Malate + NADP+ <=> Pyruvate + CO2 + NADPH + H+ (R00216, EC 1.1.1.40). Catalysed by malate dehydrogenase (oxaloacetate-decarboxylating)(NADP+): A8C56_01355.
Pyruvate <=> Phosphoenolpyruvate. ATP + Pyruvate + H2O <=> AMP + Phosphoenolpyruvate + Orthophosphate (R00199, EC 2.7.9.2). Catalysed by pyruvate, water dikinase: A8C56_07475.
Phosphoenolpyruvate => Pyruvate. ATP + Pyruvate <=> ADP + Phosphoenolpyruvate (R00200, EC 2.7.1.40). Catalysed by pyruvate kinase: A8C56_08770.
Acetyl phosphate => Acetate. Acetyl phosphate + H2O <=> Acetate + Orthophosphate (R00317, EC 3.6.1.7). Catalysed by acylphosphatase: A8C56_06765.
Acetate <=> Acetyl adenylate. ATP + Acetate <=> Diphosphate + Acetyl adenylate (R00316, EC 6.2.1.1). Catalysed by acetyl-CoA synthetase: A8C56_02455.
Acetyl adenylate <=> Acetyl-CoA. Acetyl adenylate + CoA <=> AMP + Acetyl-CoA (R00236, EC 6.2.1.1). Catalysed by acetyl-CoA synthetase: A8C56_02455.
Acetyl-CoA => Acetoacetyl-CoA. 2 Acetyl-CoA <=> CoA + Acetoacetyl-CoA (R00238, EC 2.3.1.9). Catalysed by acetyl-CoA C-acetyltransferase: A8C56_08680.
Pyruvate => Acetate. Pyruvate + Ubiquinone + H2O <=> Acetate + Ubiquinol + CO2 (R03145, EC 1.2.5.1). Catalysed by pyruvate dehydrogenase (quinone): A8C56_13605.
Acetyl-CoA => Malonyl-CoA. ATP + Acetyl-CoA + HCO3- <=> ADP + Orthophosphate + Malonyl-CoA (R00742, EC 6.4.1.2). Catalysed by acetyl-CoA carboxylase, biotin carboxylase subunit: A8C56_16230; acetyl-CoA carboxylase carboxyl transferase subunit alpha: A8C56_08055; acetyl-CoA carboxylase carboxyl transferase subunit beta: A8C56_10620; acetyl-CoA carboxylase biotin carboxyl carrier protein: A8C56_16225.
Acetyl-CoA => alpha-Isopropylmalate. alpha-Isopropylmalate + CoA <=> Acetyl-CoA + 3-Methyl-2-oxobutanoic acid + H2O (R01213, EC 2.3.3.13). Catalysed by 2-isopropylmalate synthase: A8C56_02085.
Oxaloacetate <=> Phosphoenolpyruvate. ATP + Oxaloacetate <=> ADP + Phosphoenolpyruvate + CO2 (R00341, EC 4.1.1.49). Catalysed by phosphoenolpyruvate carboxykinase (ATP): A8C56_13540.
Phosphoenolpyruvate => Pyruvate. Nucleoside triphosphate + Pyruvate <=> NDP + Phosphoenolpyruvate (R02320, EC 2.7.1.40). Catalysed by pyruvate kinase: A8C56_08770.
(S)-Malate <=> Fumarate. (S)-Malate <=> Fumarate + H2O (R01082, EC 4.2.1.2). Catalysed by fumarate hydratase, class II: A8C56_19870.
(S)-Malate <=> Oxaloacetate. (S)-Malate + FAD <=> Oxaloacetate + FADH2 (R01257, EC 1.1.5.4). Catalysed by malate dehydrogenase (quinone): A8C56_14545.
(S)-Lactate => Pyruvate. (S)-Lactate + 2 Ferricytochrome c <=> Pyruvate + 2 Ferrocytochrome c + 2 H+ (R00196, EC 1.1.2.3). Catalysed by L-lactate dehydrogenase (cytochrome): A8C56_04355.
Ethanol <=> Acetaldehyde. Ethanol + NADP+ <=> Acetaldehyde + NADPH + H+ (R00746, EC 1.1.1.2). Catalysed by alcohol dehydrogenase (NADP+): A8C56_22725.
Acetaldehyde <=> Acetate. Acetaldehyde + NAD+ + H2O <=> Acetate + NADH + H+ (R00710, EC 1.2.1.3). Catalysed by aldehyde dehydrogenase (NAD+): A8C56_17435.
Ethanol <=> Acetaldehyde. Ethanol + NAD+ <=> Acetaldehyde + NADH + H+ (R00754, EC 1.1.1.1). Catalysed by alcohol dehydrogenase, propanol-preferring: A8C56_07455.
(R)-S-Lactoylglutathione => (R)-Lactate. (R)-S-Lactoylglutathione + H2O <=> Glutathione + (R)-Lactate (R01736, EC 3.1.2.6). Catalysed by hydroxyacylglutathione hydrolase: A8C56_22980, A8C56_10950, A8C56_00925.
(R)-S-Lactoylglutathione <=> Methylglyoxal. (R)-S-Lactoylglutathione <=> Glutathione + Methylglyoxal (R02530, EC 4.4.1.5). Catalysed by lactoylglutathione lyase: A8C56_04720.

Name of this pathway: Pyruvate metabolism - Niabella ginsenosidivorans
KEGG pathway nia00620
Class: Metabolism > Carbohydrate metabolism

Modules complete in this genome
Phosphate acetyltransferase-acetate kinase pathway, acetyl-CoA => acetate (M00579)
CAM (Crassulacean acid metabolism), dark (M00168)
Pyruvate oxidation, pyruvate => acetyl-CoA (M00307)
